# Peroxisome - Legionella fallonii
KEGG pathway lfa04146
Organism: Legionella fallonii (Prokaryotes > Bacteria > other Gammaproteobacteria > Legionella)
The steps and any description are KEGG's general ones. This genome's genes are matched to them by orthology.
Class: Cellular Processes > Transport and catabolism

Genes
- icd (LFA_0861): isocitrate dehydrogenase [K00031; EC 1.1.1.42]
- Hmgcll (LFA_1975): hydroxymethylglutaryl-CoA lyase [K01640; EC 4.1.3.4]
- fadD (LFA_1614): long-chain-fatty-acid---CoA ligase [K01897; EC 6.2.1.3]
- fAA (LFA_1930): long-chain-fatty-acid---CoA ligase [K01897; EC 6.2.1.3]
- LFA_3271: long-chain-fatty-acid---CoA ligase [K01897; EC 6.2.1.3]
- katA (LFA_0878): Catalase [K03781; EC 1.11.1.6]
- sodB (LFA_3741): superoxide dismutase, Fe-Mn family [K04564; EC 1.15.1.1]
- sodC (LFA_3248): superoxide dismutase, Cu-Zn family [K04565; EC 1.15.1.1]
